Organism: Anaerococcus vaginalis ATCC 51170. Proteins placed by automatic annotation (unreviewed entries).

Sub-pathway: (S)-lactate from pyruvate
Step 1 of 1: L-lactate dehydrogenase (EC 1.1.1.27). Genes: ldhA (HMPREF0078_0934, C7HUI3), ldhA2 (HMPREF0078_0960, C7HUK9)
  (S)-lactate + NAD(+) = pyruvate + NADH + H(+) [RHEA:23444]

Pathway: pyruvate fermentation to lactate (fermentation) in Anaerococcus vaginalis ATCC 51170.
